Organism: Limosilactobacillus coleohominis 101-4-CHN. Proteins placed by automatic annotation (unreviewed entries).

Sub-pathway: phosphatidylglycerol from CDP-diacylglycerol
Step 1 of 2: CDP-diacylglycerol--glycerol-3-phosphate 1-phosphatidyltransferase (EC 2.7.8.5). Genes: pgsA (HMPREF0501_01014, C7XWL1)
  a CDP-1,2-diacyl-sn-glycerol + sn-glycerol 3-phosphate = a 1,2-diacyl-sn-glycero-3-phospho-(1'-sn-glycero-3'-phosphate) + CMP + H(+) [RHEA:12593]

Pathway: phosphatidylglycerol biosynthesis (phospholipid metabolism) in Limosilactobacillus coleohominis 101-4-CHN.
